UMP biosynthesis via de novo pathway in Fibrobacter intestinalis

Class: Pyrimidine metabolism. Proteins placed by automatic annotation (unreviewed entries).

Sub-pathway: (S)-dihydroorotate from bicarbonate
Step 1 of 3: carbamoyl-phosphate synthase (glutamine-hydrolyzing) (EC 6.3.5.5); glutaminase (EC 3.5.1.2). Genes: carA (SAMN05720469_14515, A0A1M6YNE2)
  hydrogencarbonate + L-glutamine + 2 ATP + H2O = carbamoyl phosphate + L-glutamate + 2 ADP + phosphate + 2 H(+) [RHEA:18633]
  L-glutamine + H2O = L-glutamate + NH4(+) [RHEA:15889]
Step 1 of 3: carbamoyl-phosphate synthase (glutamine-hydrolyzing) (EC 6.3.5.5); carbamoyl-phosphate synthase (ammonia) (EC 6.3.4.16). Genes: SAMN05720469_12513 (A0A1M6WKM5), carB (SAMN05720469_14516, A0A1M6YNC0)
  hydrogencarbonate + L-glutamine + 2 ATP + H2O = carbamoyl phosphate + L-glutamate + 2 ADP + phosphate + 2 H(+) [RHEA:18633]
  hydrogencarbonate + NH4(+) + 2 ATP = carbamoyl phosphate + 2 ADP + phosphate + 2 H(+) [RHEA:18029]
Step 2 of 3: aspartate carbamoyltransferase (EC 2.1.3.2). Genes: pyrB (SAMN05720469_11138, A0A1M6TV35)
  carbamoyl phosphate + L-aspartate = N-carbamoyl-L-aspartate + phosphate + H(+) [RHEA:20013]
Step 3 of 3: dihydroorotase (EC 3.5.2.3). Genes: pyrC (SAMN05720469_11265, A0A1M6U653)
  (S)-dihydroorotate + H2O = N-carbamoyl-L-aspartate + H(+) [RHEA:24296]

Sub-pathway: UMP from orotate
Step 1 of 2: orotate phosphoribosyltransferase (EC 2.4.2.10). Genes: pyrE (SAMN05720469_10779, A0A1M6SVP5)
  orotidine 5'-phosphate + diphosphate = orotate + 5-phospho-alpha-D-ribose 1-diphosphate [RHEA:10380]
Step 2 of 2: orotidine-5'-phosphate decarboxylase (EC 4.1.1.23). Genes: SAMN05720469_13622 (A0A1M6Y0P7)
  orotidine 5'-phosphate + H(+) = UMP + CO2 [RHEA:11596]
